One subsystem of EMBL GEMs Vitreoscilla stercoraria DSM 513, a genome-scale metabolic model of Vitreoscilla stercoraria DSM 513: 3 reactions and 3 genes.
The model file names no subsystems; reactions are grouped by the subsystem or pathway that their identifiers have in BiGG, VMH, KEGG or MetaCyc, so a group may be only a fragment of its pathway.

reaction | equation | compartment | EC | gene rule | PMID
R R  butanediol dehydrogenase | NAD+ + R R 2 3 Butanediol ⇌ H+ + NADH + R Acetoin | cytosol | 1.1.1.4 | WP_019958277.1 | -
Acetoin dehydrogenase | NAD+ + R Acetoin → H+ + NADH + Diacetyl | cytosol | 1.1.1.303 | WP_019957391.1 | -
HCO3 equilibration reaction | CO2 + H2O ⇌ H+ + Bicarbonate | cytosol | 4.2.1.1 | WP_019959243.1 (can also be spontaneous) | -

Subsystem: Butanoate metabolism